# Regulation of actin cytoskeleton - Zonotrichia albicollis (white-throated sparrow)
KEGG pathway zab04810
Organism: Zonotrichia albicollis (white-throated sparrow) (Eukaryotes > Animals > Birds > Passeriformes)
Projected from a reference pathway through KEGG orthologs, so not all of it need apply to this organism.
Class: Cellular Processes > Cell motility

Interactions and regulation (reference wiring, genes placed by orthology):
  Key: -> activation, -| inhibition, => induced expression, =| repressed expression, --- binding, -+- dissociation, ..> indirect effect, -/- lost interaction, ... state change.
  1-Acyl-sn-glycerol 3-phosphate -> LPAR1 group (LPAR1, LPAR4, LPAR5, 102062314 [LPAR1])
  LPAR1 group -> GNA12/GNA13
  GNA12/GNA13 -> ARHGEF12
  ARHGEF12 -> RHOA
  RHOA -> ROCK1/ROCK2; DIAPH2
  RHOA -| RAC1/RAC2/RAC3
  RAC1/RAC2/RAC3 -> IQGAP1/IQGAP2/IQGAP3; BAIAP2/102067760 [BAIAP2]; PAK1 group (PAK1, PAK2, PAK3, PAK5, PAK6, 106630004 [PAK3], 102069332 [PAK3])
  RAC1/RAC2/RAC3 -| the complex of ABI2 + NCKAP1 + CYFIP1/CYFIP2
  PAK1 group phosphorylates ARHGEF6/ARHGEF7 and LIMK1/LIMK2/106629786 [LIMK1]
  PAK1 group -| MYLK group (MYLK, MYLK3, MYLK2, MYLK4) (phosphorylation)
  ARHGEF6/ARHGEF7 -> GIT1; RAC1/RAC2/RAC3
  ARHGEF6/ARHGEF7 -| ARHGEF12
  GIT1 -| PXN
  MYLK group phosphorylates MYL2 group (MYL2, MYL9, MYL10, 102074826 [MYL12], 102075006 [MYL12])
  LIMK1/LIMK2/106629786 [LIMK1] -| CFL2 (phosphorylation)
  the complex of ABI2 + NCKAP1 + CYFIP1/CYFIP2 -| WASF1
  WASF1 -> ACTR2 group (ACTR2, ACTR3, ACTR3B, ARPC1A, ARPC1B, ARPC2, ARPC3, ARPC4, ARPC5, ARPC5L)
  BAIAP2/102067760 [BAIAP2] -> WASF2
  WASF2 -> ACTR2 group
  ROCK1/ROCK2 -> MYL2 group
  ROCK1/ROCK2 phosphorylates SLC9A1, PIP5K1C group (PIP5K1C, PIP5K1B, PIP4K2A, PIP4K2B, PIKFYVE) and LIMK1/LIMK2/106629786 [LIMK1]
  ROCK1/ROCK2 -| PPP1CC group (PPP1CC, PPP1CA, PPP1CB, PPP1R12A, PPP1R12B) (phosphorylation)
  PIP5K1C group is linked to VCL and ACTN1 via 1-Phosphatidyl-D-myo-inositol 4,5-bisphosphate/1-Phosphatidyl-1D-myo-inositol 3,4-bisphosphate
  SLC9A1 -> EZR/RDX/MSN
  PPP1CC group -| MYL2 group (dephosphorylation)
  DIAPH2 -> PFN2
  CXCL12 -> CXCR4
  CXCR4 -> GNA12/GNA13
  F2 -> F2R
  F2R -> GNA12/GNA13
  INS -> INSRR group (INSRR, EGFR, FGFR2, FGFR3, FGFR4, PDGFRA, PDGFRB, 102070900 [PDGFRA])
  INSRR group -> SOS2/SOS1
  SOS2/SOS1 -> HRAS group (HRAS, KRAS, NRAS, RRAS2, MRAS)
  HRAS group -> BRAF/RAF1/MOS; PIK3CB group (PIK3CB, PIK3CD, PIK3CA, PIK3R3, PIK3R1, PIK3R2); ARHGEF6
  BRAF/RAF1/MOS phosphorylates MAP2K1/MAP2K2
  MAP2K1/MAP2K2 phosphorylates MAPK1
  MAPK1 -| ROCK1/ROCK2 (phosphorylation)
  ARHGEF6 -> RAC1/RAC2/RAC3
  EGF group (EGF, FGF1, FGF2, FGF5, FGF8, FGF18, FGF16, FGF10, FGF9, FGF20, FGF6, FGF7, FGF3, FGF19, FGF23, PDGFA, PDGFB, PDGFD, PDGFC) -> INSRR group
  FN1 -> ITGA1 group (ITGA1, ITGA2, ITGA4, ITGA6, ITGA8, ITGA9, ITGA11, ITGAV, ITGB1, ITGB2, ITGB3, ITGB4, ITGB5, ITGB6, ITGB8)
  ITGA1 group -> SRC; the complex of CRKL/CRK + BCAR1 + PTK2
  the complex of CRKL/CRK + BCAR1 + PTK2 -> DOCK1
  DOCK1 -> RAC1/RAC2/RAC3
  Acetylcholine -> BDKRB1 group (BDKRB1, BDKRB2, CHRM2, CHRM3, CHRM4, CHRM5)
  BDKRB1 group -> GNG12
  GNG12 -> FGD3; PAK1 group
  FGD3 -> CDC42
  CDC42 -> PAK1 group; IQGAP1/IQGAP2/IQGAP3; DIAPH3; WASL
  DIAPH3 -> BAIAP2/102067760 [BAIAP2]
  BAIAP2/102067760 [BAIAP2] -> ENAH
  WASL -> ACTR2 group
  KNG1 -> BDKRB1 group
  C5 group (C5, C6, C7, C8A, C8B, C8G, C9) -> AKT1/AKT3
  AKT1/AKT3 -> RGCC/102074432 [RGCC] (phosphorylation)
  RGCC/102074432 [RGCC] -> RHOA
  VAV3/VAV2/TIAM1 is linked to PIK3CB group via Phosphatidylinositol-3,4,5-trisphosphate
  VAV3/VAV2/TIAM1 -> RAC1/RAC2/RAC3
  APC -> ARHGEF4/SPATA13/ARHGEF9
  ARHGEF4/SPATA13/ARHGEF9 -> RAC1/RAC2/RAC3
  ACTB --- ACTR2 group
  ACTB --- CFL2; PFN2; TMSB4X/102066892 [TMSB4]
  SSH2/SSH1 dephosphorylates CFL2
  MYH11/MYH9/MYH10 --- ACTB; MYL2 group
  VCL is linked to PIP5K1C group via 1-Phosphatidyl-D-myo-inositol 4,5-bisphosphate/1-Phosphatidyl-1D-myo-inositol 3,4-bisphosphate
  PIP5K1C group -| GSN/SCIN

Genes:
  LPAR1 (102069429): lysophosphatidic acid receptor 1 [K04289]
  102062314: lysophosphatidic acid receptor 1 [K04289]
  LPAR4 (102067967): lysophosphatidic acid receptor 4 [K04275]
  LPAR5 (102074949): lysophosphatidic acid receptor 5 [K08390]
  CXCL12 (102069041): stromal cell-derived factor 1 [K10031]
  CXCR4 (102060444): C-X-C chemokine receptor type 4 [K04189]
  F2 (102068190): prothrombin [K01313; EC 3.4.21.5]
  F2R (102071947): proteinase-activated receptor 1 isoform X2 [K03914]
  INS (102072773): insulin [K04526]
  EGF (102065155): pro-epidermal growth factor isoform X1 [K04357]
  FGF1 (102066436): fibroblast growth factor 1 [K18496]
  FGF2 (102068443): fibroblast growth factor 2 isoform X2 [K18497]
  FGF5 (102064523): fibroblast growth factor 5 [K04358]
  FGF8 (102074873): fibroblast growth factor 8 isoform X1 [K04358]
  FGF18 (102074797): fibroblast growth factor 18 [K04358]
  FGF16 (102062492): fibroblast growth factor 16 [K04358]
  FGF10 (102061061): fibroblast growth factor 10 [K04358]
  FGF9 (102074335): fibroblast growth factor 9 [K04358]
  FGF20 (102074210): fibroblast growth factor 20 [K04358]
  FGF6 (102060731): fibroblast growth factor 6 [K04358]
  FGF7 (102067949): fibroblast growth factor 7 [K04358]
  FGF3 (102068343): fibroblast growth factor 3 [K04358]
  FGF19 (102067982): fibroblast growth factor 19 [K22603]
  FGF23 (102074146): fibroblast growth factor 23 [K22428]
  PDGFA (102075181): platelet-derived growth factor subunit A [K04359]
  PDGFB (102066427): platelet-derived growth factor subunit B [K17386]
  PDGFD (102068610): platelet-derived growth factor D isoform X1 [K05450]
  PDGFC (102067367): platelet-derived growth factor C [K05450]
  INSRR (102069307): insulin receptor-related protein [K05086; EC 2.7.10.1]
  EGFR (102066957): epidermal growth factor receptor isoform X1 [K04361; EC 2.7.10.1]
  FGFR2 (102066026): fibroblast growth factor receptor 2 isoform X1 [K05093; EC 2.7.10.1]
  FGFR3 (102063305): fibroblast growth factor receptor 3 isoform X2 [K05094; EC 2.7.10.1]
  FGFR4 (102067649): fibroblast growth factor receptor 4 [K05095; EC 2.7.10.1]
  PDGFRA (102075453): platelet-derived growth factor receptor alpha [K04363; EC 2.7.10.1]
  102070900: platelet-derived growth factor receptor alpha [K04363; EC 2.7.10.1]
  PDGFRB (102073695): platelet-derived growth factor receptor beta isoform X1 [K05089; EC 2.7.10.1]
  FN1 (102064120): fibronectin [K05717]
  ITGA1 (102071539): integrin alpha-1 isoform X1 [K06480]
  ITGA2 (102071182): integrin alpha-2 isoform X1 [K06481]
  ITGA4 (102065268): integrin alpha-4 [K06483]
  ITGA6 (102069097): integrin alpha-6 isoform X2 [K06485]
  ITGA8 (102075103): integrin alpha-8 [K06584]
  ITGA9 (102071943): integrin alpha-9 [K06585]
  ITGA11 (102069264): integrin alpha-11 [K06587]
  ITGAV (102065707): integrin alpha-V [K06487]
  ITGB1 (102060850): integrin beta-1 [K05719]
  ITGB2 (102073708): integrin beta-2 [K06464]
  ITGB3 (102065248): integrin beta-3 isoform X1 [K06493]
  ITGB4 (102066442): integrin beta-4 [K06525]
  ITGB5 (102073355): integrin beta-5 [K06588]
  ITGB6 (102064405): integrin beta-6 [K06589]
  ITGB8 (102065557): integrin beta-8 isoform X1 [K06591]
  KNG1 (102060613): kininogen-1 isoform X1 [K03898]
  BDKRB1 (102069992): B1 bradykinin receptor [K03915]
  BDKRB2 (102074338): B2 bradykinin receptor [K03916]
  CHRM2 (102070632): muscarinic acetylcholine receptor M2 isoform X1 [K04130]
  CHRM3 (102064628): muscarinic acetylcholine receptor M3 isoform X1 [K04131]
  CHRM4 (102065508): muscarinic acetylcholine receptor M4 isoform X1 [K04132]
  CHRM5 (102071040): muscarinic acetylcholine receptor M5 [K04133]
  C5 (102069073): complement C5 isoform X2 [K03994]
  C6 (102068154): complement component C6 [K03995]
  C7 (102067971): complement component C7 isoform X2 [K03996]
  C8A (102062100): complement component C8 alpha chain [K03997]
  C8B (102062280): LOW QUALITY PROTEIN: complement component C8 beta chain [K03998]
  C8G (106629642): complement component C8 gamma chain [K03999]
  C9 (102066855): complement component C9 [K04000]
  GNA12 (102061493): guanine nucleotide-binding protein subunit alpha-12 [K04346]
  GNA13 (102072742): guanine nucleotide-binding protein subunit alpha-13 [K04639]
  GNG12 (102064552): guanine nucleotide-binding protein G(I)/G(S)/G(O) subunit gamma-12 [K04347]
  FGD3 (102060657): FYVE, RhoGEF and PH domain-containing protein 3 isoform X5 [K05722]
  PTK2 (102065685): focal adhesion kinase 1 isoform X1 [K05725; EC 2.7.10.2]
  BCAR1 (102072898): breast cancer anti-estrogen resistance protein 1 isoform X1 [K05726]
  CRKL (102069426): crk-like protein [K04438]
  CRK (102075146): adapter molecule crk isoform X1 [K04438]
  DOCK1 (102062434): dedicator of cytokinesis protein 1 [K13708]
  SRC (102073993): proto-oncogene tyrosine-protein kinase Src isoform X1 [K05704; EC 2.7.10.2]
  SOS2 (102065734): son of sevenless homolog 2 [K03099]
  SOS1 (102064587): son of sevenless homolog 1 [K03099]
  HRAS (102070663): GTPase HRas [K02833]
  KRAS (102062345): GTPase KRas [K07827]
  NRAS (102063862): GTPase NRas [K07828]
  RRAS2 (102067474): ras-related protein R-Ras2 [K07830]
  MRAS (102060977): ras-related protein M-Ras [K07831]
  ARHGEF6 (102060952): rho guanine nucleotide exchange factor 6 isoform X1 [K05729]
  PIK3CB (102064934): phosphatidylinositol 4,5-bisphosphate 3-kinase catalytic subunit beta isoform [K00922; EC 2.7.1.153]
  PIK3CD (102075147): phosphatidylinositol 4,5-bisphosphate 3-kinase catalytic subunit delta isoform isoform X2 [K00922; EC 2.7.1.153]
  PIK3CA (102069576): phosphatidylinositol 4,5-bisphosphate 3-kinase catalytic subunit alpha isoform [K00922; EC 2.7.1.153]
  PIK3R3 (102072114): phosphatidylinositol 3-kinase regulatory subunit gamma [K02649]
  PIK3R1 (102070553): phosphatidylinositol 3-kinase regulatory subunit alpha isoform X1 [K02649]
  PIK3R2 (102060529): phosphatidylinositol 3-kinase regulatory subunit beta [K02649]
  VAV3 (102061323): guanine nucleotide exchange factor VAV3 isoform X2 [K05730]
  VAV2 (102072031): guanine nucleotide exchange factor VAV2 [K05730]
  TIAM1 (102071136): T-lymphoma invasion and metastasis-inducing protein 1 [K05731]
  BRAF (102072406): serine/threonine-protein kinase B-raf [K04365; EC 2.7.11.1]
  RAF1 (102068297): RAF proto-oncogene serine/threonine-protein kinase [K04366; EC 2.7.11.1]
  MOS (102071570): proto-oncogene serine/threonine-protein kinase mos [K04367; EC 2.7.11.1]
  MAP2K1 (102061434): dual specificity mitogen-activated protein kinase kinase 1 [K04368; EC 2.7.12.2]
  MAP2K2 (102064782): dual specificity mitogen-activated protein kinase kinase 2 [K04369; EC 2.7.12.2]
  MAPK1 (102066965): mitogen-activated protein kinase 1 [K04371; EC 2.7.11.24]
  AKT1 (102070994): RAC-alpha serine/threonine-protein kinase [K04456; EC 2.7.11.1]
  AKT3 (102071413): RAC-gamma serine/threonine-protein kinase isoform X1 [K04456; EC 2.7.11.1]
  RGCC (102068209): regulator of cell cycle RGCC [K26108]
  102074432: regulator of cell cycle RGCC [K26108]
  ARHGEF12 (102062552): rho guanine nucleotide exchange factor 12 [K07532]
  RHOA (102063234): transforming protein RhoA [K04513]
  RAC1 (102073929): ras-related C3 botulinum toxin substrate 1 [K04392]
  RAC2 (102072417): ras-related C3 botulinum toxin substrate 2 [K07860]
  RAC3 (102068911): ras-related C3 botulinum toxin substrate 3 [K07861]
  CDC42 (102065299): cell division control protein 42 homolog isoform X1 [K04393]
  PAK1 (102065074): serine/threonine-protein kinase PAK 1 [K04409; EC 2.7.11.1]
  PAK2 (102072138): serine/threonine-protein kinase PAK 2 [K04410; EC 2.7.11.1]
  PAK3 (102062884): serine/threonine-protein kinase PAK 3 [K05733; EC 2.7.11.1]
  106630004: serine/threonine-protein kinase PAK 4 [K05733; EC 2.7.11.1]
  102069332: serine/threonine-protein kinase PAK 3-like [K05733; EC 2.7.11.1]
  PAK5 (102063069): serine/threonine-protein kinase PAK 5 [K05736; EC 2.7.11.1]
  PAK6 (102071319): serine/threonine-protein kinase PAK 6 [K05735; EC 2.7.11.1]
  ARHGEF7 (102063130): rho guanine nucleotide exchange factor 7 isoform X2 [K13710]
  GIT1 (106629779): ARF GTPase-activating protein GIT1 [K05737]
  ROCK1 (102065165): rho-associated protein kinase 1 isoform X2 [K04514; EC 2.7.11.39]
  ROCK2 (102074600): rho-associated protein kinase 2 isoform X1 [K17388; EC 2.7.11.39]
  MYLK (102070704): myosin light chain kinase, smooth muscle isoform X1 [K00907; EC 2.7.11.18]
  MYLK3 (102061280): myosin light chain kinase 3 isoform X1 [K00907; EC 2.7.11.18]
  MYLK2 (102065718): myosin light chain kinase 2, skeletal/cardiac muscle [K00907; EC 2.7.11.18]
  MYLK4 (102064907): myosin light chain kinase family member 4 [K00907; EC 2.7.11.18]
  PPP1CC (102072312): serine/threonine-protein phosphatase PP1-gamma catalytic subunit [K06269; EC 3.1.3.16]
  PPP1CA (102073093): serine/threonine-protein phosphatase PP1-alpha catalytic subunit [K06269; EC 3.1.3.16]
  PPP1CB (102067002): serine/threonine-protein phosphatase PP1-beta catalytic subunit [K06269; EC 3.1.3.16]
  PPP1R12A (102071992): protein phosphatase 1 regulatory subunit 12A isoform X1 [K06270]
  PPP1R12B (102066150): protein phosphatase 1 regulatory subunit 12B isoform X3 [K12329]
  MYL2 (102072489): myosin regulatory light chain 2, ventricular/cardiac muscle isoform [K10351]
  MYL9 (102070862): myosin regulatory light polypeptide 9 [K12755]
  MYL10 (102072089): myosin regulatory light chain 10 [K12756]
  102074826: myosin regulatory light chain 2, smooth muscle minor isoform [K12757]
  102075006: myosin regulatory light chain 2, smooth muscle minor isoform isoform X1 [K12757]
  MYH11 (102067479): myosin-11 isoform X1 [K10352]
  MYH9 (102068886): myosin-9 isoform X2 [K10352]
  MYH10 (102063100): myosin-10 isoform X1 [K10352]
  DIAPH2 (102072907): protein diaphanous homolog 2 [K05741]
  SLC9A1 (102070269): sodium/hydrogen exchanger 1 [K05742]
  PIP5K1C (102062031): phosphatidylinositol 4-phosphate 5-kinase type-1 gamma [K00889; EC 2.7.1.68]
  PIP5K1B (102074488): phosphatidylinositol 4-phosphate 5-kinase type-1 beta isoform X1 [K00889; EC 2.7.1.68]
  PIP4K2A (102064841): phosphatidylinositol 5-phosphate 4-kinase type-2 alpha isoform X1 [K00920; EC 2.7.1.149]
  PIP4K2B (102070271): phosphatidylinositol 5-phosphate 4-kinase type-2 beta [K00920; EC 2.7.1.149]
  PIKFYVE (102065267): 1-phosphatidylinositol 3-phosphate 5-kinase isoform X2 [K00921; EC 2.7.1.150]
  LIMK1 (102066156): LIM domain kinase 1 [K05743; EC 2.7.11.1]
  106629786: LIM domain kinase 1-like [K05743; EC 2.7.11.1]
  LIMK2 (102063683): LIM domain kinase 2 [K05744; EC 2.7.11.1]
  DIAPH3 (102062660): protein diaphanous homolog 3 [K05745]
  102067760: brain-specific angiogenesis inhibitor 1-associated protein 2-like [K05627]
  BAIAP2 (102061421): brain-specific angiogenesis inhibitor 1-associated protein 2 isoform X1 [K05627]
  ENAH (102071234): protein enabled homolog isoform X1 [K05746]
  WASL (102065145): neural Wiskott-Aldrich syndrome protein [K23612]
  WASF2 (102070619): wiskott-Aldrich syndrome protein family member 2 [K05748]
  CYFIP1 (102072186): cytoplasmic FMR1-interacting protein 1 isoform X2 [K05749]
  CYFIP2 (102067125): cytoplasmic FMR1-interacting protein 2 isoform X1 [K05749]
  NCKAP1 (102071766): nck-associated protein 1 isoform X1 [K05750]
  ABI2 (102066362): abl interactor 2 isoform X3 [K05751]
  WASF1 (102069054): wiskott-Aldrich syndrome protein family member 1 isoform X2 [K05753]
  ACTR2 (102061731): actin-related protein 2 isoform X1 [K17260]
  ACTR3 (102063484): actin-related protein 3 [K18584]
  ACTR3B (102066702): actin-related protein 3B [K18584]
  ARPC1A (102068026): actin-related protein 2/3 complex subunit 1A [K05757]
  ARPC1B (102068327): actin-related protein 2/3 complex subunit 1B [K05757]
  ARPC2 (102060742): actin-related protein 2/3 complex subunit 2 [K05758]
  ARPC3 (102069594): actin-related protein 2/3 complex subunit 3 [K05756]
  ARPC4 (106629457): actin-related protein 2/3 complex subunit 4 [K05755]
  ARPC5 (102063241): actin-related protein 2/3 complex subunit 5 [K05754]
  ARPC5L (102060520): actin-related protein 2/3 complex subunit 5-like protein [K05754]
  ACTB (102067189): actin, cytoplasmic 1 [K05692]
  PFN2 (102061066): profilin-2 [K05759]
  PXN (102065911): paxillin isoform X1 [K05760]
  EZR (102073994): ezrin [K08007]
  RDX (102063467): radixin isoform X1 [K05762]
  MSN (102065586): moesin isoform X1 [K05763]
  TMSB4X (102071605): thymosin beta-4 [K05764]
  102066892: thymosin beta-4 [K05764]
  CFL2 (102061529): cofilin-2 [K05765]
  SSH2 (102068048): protein phosphatase Slingshot homolog 2 [K05766; EC 3.1.3.16, 3.1.3.48]
  SSH1 (102070492): protein phosphatase Slingshot homolog 1 [K05766; EC 3.1.3.16, 3.1.3.48]
  VCL (102071872): vinculin [K05700]
  IQGAP1 (102068656): ras GTPase-activating-like protein IQGAP1 [K16848]
  IQGAP2 (102071407): ras GTPase-activating-like protein IQGAP2 isoform X7 [K05767]
  IQGAP3 (102066223): ras GTPase-activating-like protein IQGAP3 [K05767]
  GSN (102064426): gelsolin [K05768]
  SCIN (102075279): adseverin [K05768]
  ACTN1 (102060961): alpha-actinin-1 isoform X2 [K05699]
  APC (102070087): adenomatous polyposis coli protein isoform X2 [K02085]
  ARHGEF4 (102064476): rho guanine nucleotide exchange factor 4 isoform X2 [K05769]
  SPATA13 (102072934): spermatogenesis-associated protein 13 isoform X3 [K05769]
  ARHGEF9 (113458549): uncharacterized protein LOC113458549 [K05769]
